IMP biosynthesis via salvage pathway in Providencia rustigianii DSM 4541

Class: Purine metabolism. Proteins placed by automatic annotation (unreviewed entries).

Sub-pathway: IMP from hypoxanthine
Step 1 of 1: hypoxanthine phosphoribosyltransferase (EC 2.4.2.8). Genes: hpt (PROVRUST_07155, D1P4K3)
  GMP + diphosphate = guanine + 5-phospho-alpha-D-ribose 1-diphosphate [RHEA:25424]
  IMP + diphosphate = hypoxanthine + 5-phospho-alpha-D-ribose 1-diphosphate [RHEA:17973]

Sub-pathway: IMP from inosine
Step 1 of 1: inosine kinase (EC 2.7.1.73). Genes: gsk (PROVRUST_07107, D1P4F5)
  inosine + ATP = IMP + ADP + H(+) [RHEA:21140]
  guanosine + ATP = GMP + ADP + H(+) [RHEA:27710]
